Nitrate reduction (assimilation) in Thiohalobacter thiocyanaticus

Class: Nitrogen metabolism. Proteins placed by automatic annotation (unreviewed entries).

Other members. Genes: D6C00_11970 (A0A426QLF3)
